A KEGG organism pathway
Organism: Clostridium neonatale (Prokaryotes > Bacteria > Clostridia > Clostridium)
Derived from the reference map by orthology, which does not show that the pathway is active here.

[Reactions]
- L-Aspartate => L-Asparagine. ATP + L-Aspartate + Ammonia <=> AMP + Diphosphate + L-Asparagine (R00483, EC 6.3.1.1). Catalysed by aspartate--ammonia ligase: asnA (CNEO_3522).
- L-Asparagine => L-Aspartate. L-Asparagine + H2O <=> L-Aspartate + Ammonia (R00485, EC 3.5.1.1). Catalysed by L-asparaginase: CNEO_3391.
- Dhurrin => (S)-4-Hydroxymandelonitrile. Dhurrin + H2O <=> (S)-4-Hydroxymandelonitrile + beta-D-Glucose (R10035, EC 3.2.1.21). Catalysed by beta-glucosidase: CNEO_0658, CNEO_4114; beta-glucosidase: CNEO_3098.
- Glycine <=> L-Serine. 5,10-Methylenetetrahydrofolate + Glycine + H2O <=> Tetrahydrofolate + L-Serine (R00945, EC 2.1.2.1). Catalysed by glycine hydroxymethyltransferase: glyA (CNEO_1956).
- Prunasin => Mandelonitrile. Prunasin + H2O <=> Mandelonitrile + D-Glucose (R02558, EC 3.2.1.21). Catalysed by beta-glucosidase: CNEO_0658, CNEO_4114; beta-glucosidase: CNEO_3098.
- Amygdalin => Prunasin. Prunasin + D-Glucose <=> Amygdalin + H2O (R02985, EC 3.2.1.21). Catalysed by beta-glucosidase: CNEO_0658, CNEO_4114; beta-glucosidase: CNEO_3098.
- Lotaustralin => (2R)-2-Hydroxy-2-methylbutanenitrile. Lotaustralin + H2O <=> (2R)-2-Hydroxy-2-methylbutanenitrile + beta-D-Glucose (R10039, EC 3.2.1.21). Catalysed by beta-glucosidase: CNEO_0658, CNEO_4114; beta-glucosidase: CNEO_3098.
- Linamarin => Acetone cyanohydrin. Linamarin + H2O <=> Acetone cyanohydrin + beta-D-Glucose (R10040, EC 3.2.1.21). Catalysed by beta-glucosidase: CNEO_0658, CNEO_4114; beta-glucosidase: CNEO_3098.

The pathway described above: Cyanoamino acid metabolism - Clostridium neonatale
KEGG pathway cnn00460
Class: Metabolism > Metabolism of other amino acids
